A KEGG organism pathway
Organism: Streptomyces phaeolivaceus (Prokaryotes > Bacteria > Actinomycetota > Streptomyces)
Derived from the reference map by orthology, which does not show that the pathway is active here.

## Reaction sequence 1 (genes listed for only part of it)
Step 1: Sulfur-carrier protein => Adenylyl-[sulfur-carrier protein]. Reaction R07459. No gene is listed for this step.
Step 2: Adenylyl-[sulfur-carrier protein] => Thiocarboxy-[sulfur-carrier protein]. Reaction R07461. No gene is listed for this step.
Step 3: New starting compound: Glycine => Iminoglycine. Glycine + Oxygen <=> Iminoglycine + Hydrogen peroxide (R07463, EC 1.4.3.19). Catalysed by glycine oxidase: thiO (F9278_10855), F9278_29750, F9278_37025.
Step 4: 1-Deoxy-D-xylulose 5-phosphate + Iminoglycine + Thiocarboxy-[sulfur-carrier protein] => 2-[(2R,5Z)-2-Carboxy-4-methylthiazol-5(2H)-ylidene]ethyl phosphate. 1-Deoxy-D-xylulose 5-phosphate + Iminoglycine + Thiocarboxy-[sulfur-carrier protein] <=> 2-[(2R,5Z)-2-Carboxy-4-methylthiazol-5(2H)-ylidene]ethyl phosphate + Sulfur-carrier protein + 2 H2O (R10247, EC 2.8.1.10). Catalysed by thiazole synthase: F9278_10865.
Step 5: 2-[(2R,5Z)-2-Carboxy-4-methylthiazol-5(2H)-ylidene]ethyl phosphate => 2-(2-Carboxy-4-methylthiazol-5-yl)ethyl phosphate. Reaction R09977. No gene is listed for this step.
Step 6: New starting compound: Aminoimidazole ribotide => 4-Amino-2-methyl-5-(phosphooxymethyl)pyrimidine. Aminoimidazole ribotide + S-Adenosyl-L-methionine <=> 4-Amino-2-methyl-5-(phosphooxymethyl)pyrimidine + 5'-Deoxyadenosine + L-Methionine + Formate + CO (R03472, EC 4.1.99.17). Catalysed by phosphomethylpyrimidine synthase: thiC (F9278_23815).
Step 7: 4-Amino-2-methyl-5-(phosphooxymethyl)pyrimidine => 4-Amino-5-hydroxymethyl-2-methylpyrimidine diphosphate. ATP + 4-Amino-2-methyl-5-(phosphooxymethyl)pyrimidine <=> ADP + 4-Amino-5-hydroxymethyl-2-methylpyrimidine diphosphate (R04509, EC 2.7.4.7). Catalysed by hydroxymethylpyrimidine/phosphomethylpyrimidine kinase: thiD (F9278_35230).
Step 8: 4-Amino-5-hydroxymethyl-2-methylpyrimidine diphosphate + 2-(2-Carboxy-4-methylthiazol-5-yl)ethyl phosphate => Thiamin monophosphate. 4-Amino-5-hydroxymethyl-2-methylpyrimidine diphosphate + 2-(2-Carboxy-4-methylthiazol-5-yl)ethyl phosphate <=> Thiamin monophosphate + Diphosphate + CO2 (R10712, EC 2.5.1.3). Catalysed by thiamine-phosphate pyrophosphorylase: F9278_10835.
Step 9: Thiamin monophosphate => Thiamin diphosphate. ATP + Thiamin monophosphate <=> ADP + Thiamin diphosphate (R00617, EC 2.7.4.16). Catalysed by thiamine-monophosphate kinase: F9278_35225.

## Reaction sequence 2 (genes listed for only part of it)
Step 1: 5-(2-Hydroxyethyl)-4-methylthiazole => 4-Methyl-5-(2-phosphooxyethyl)thiazole. Reaction R04448. No gene is listed for this step.
Step 2: New starting compound: 4-Amino-5-hydroxymethyl-2-methylpyrimidine => 4-Amino-2-methyl-5-(phosphooxymethyl)pyrimidine. ATP + 4-Amino-5-hydroxymethyl-2-methylpyrimidine <=> ADP + 4-Amino-2-methyl-5-(phosphooxymethyl)pyrimidine (R03471, EC 2.7.1.49). Catalysed by hydroxymethylpyrimidine/phosphomethylpyrimidine kinase: thiD.
Step 3: 4-Amino-2-methyl-5-(phosphooxymethyl)pyrimidine => 4-Amino-5-hydroxymethyl-2-methylpyrimidine diphosphate. Reaction R04509 (thiD), as in step 7 of reaction sequence 1.
Step 4: 4-Amino-5-hydroxymethyl-2-methylpyrimidine diphosphate + 4-Methyl-5-(2-phosphooxyethyl)thiazole => Thiamin monophosphate. 4-Amino-5-hydroxymethyl-2-methylpyrimidine diphosphate + 4-Methyl-5-(2-phosphooxyethyl)thiazole <=> Diphosphate + Thiamin monophosphate (R03223, EC 2.5.1.3). Catalysed by thiamine-phosphate pyrophosphorylase: F9278_10835.

## Further reactions
- Thiamin monophosphate => Thiamine. Thiamin monophosphate + H2O <=> Thiamine + Orthophosphate (R02135, EC 3.1.3.100). Catalysed by ribosome biogenesis GTPase / thiamine phosphate phosphatase: rsgA (F9278_33160), rsgA (F9278_38550).
- Thiamin diphosphate => Thiamin monophosphate. Thiamin diphosphate + H2O <=> Thiamin monophosphate + Orthophosphate (R00615, EC 3.6.1.-). Catalysed by ribosome biogenesis GTPase / thiamine phosphate phosphatase: rsgA.
- Thiamin diphosphate => Thiamin triphosphate. Thiamin diphosphate + ADP <=> Thiamin triphosphate + AMP (R11319, EC 2.7.4.3). Catalysed by adenylate kinase: F9278_30745.
- D-Glyceraldehyde 3-phosphate + Pyruvate => 1-Deoxy-D-xylulose 5-phosphate. Pyruvate + D-Glyceraldehyde 3-phosphate <=> 1-Deoxy-D-xylulose 5-phosphate + CO2 (R05636, EC 2.2.1.7). Catalysed by 1-deoxy-D-xylulose-5-phosphate synthase: dxs (F9278_37525), dxs (F9278_40825).
- [Enzyme]-cysteine + L-Cysteine => [Enzyme]-S-sulfanylcysteine. [Enzyme]-cysteine + L-Cysteine <=> [Enzyme]-S-sulfanylcysteine + L-Alanine (R07460, EC 2.8.1.7). Catalysed by cysteine desulfurase: F9278_11130, F9278_34795.

This pathway is Thiamine metabolism - Streptomyces phaeolivaceus.
KEGG pathway sphv00730
Class: Metabolism > Metabolism of cofactors and vitamins
